A KEGG organism pathway
Organism: Vagococcus intermedius (Prokaryotes > Bacteria > Bacilli > Vagococcus)
Genes are placed on KEGG's reference pathway by orthology. The organism may not use every step.

## Reaction sequence 1
(1) Acetyl-CoA <=> Acetyl phosphate. Acetyl-CoA + Orthophosphate <=> CoA + Acetyl phosphate (R00230, EC 2.3.1.8). Catalysed by phosphate acetyltransferase: pta (OL234_10175).
(2) Acetyl phosphate <=> Acetate. ATP + Acetate <=> ADP + Acetyl phosphate (R00315, EC 2.7.2.1). Catalysed by acetate kinase: OL234_09695.

## Further reactions
- L-Alanine <=> Pyruvate. L-Alanine + NAD+ + H2O <=> Pyruvate + Ammonia + NADH + H+ (R00396, EC 1.4.1.1). Catalysed by alanine dehydrogenase: ald (OL234_04590), ald (OL234_08755).

Name of this pathway: Taurine and hypotaurine metabolism - Vagococcus intermedius
KEGG pathway vie00430
Class: Metabolism > Metabolism of other amino acids

## Modules complete in this genome
- Phosphate acetyltransferase-acetate kinase pathway, acetyl-CoA => acetate (M00579)
